Organism: Monascus purpureus. Proteins placed by automatic annotation (unreviewed entries).

Other members. Genes: GCH1 (MPDQ_001294, A0A507QS77)

Pathway: 7,8-dihydroneopterin triphosphate biosynthesis (cofactor biosynthesis) in Monascus purpureus.
